Ligand: CLU
Organism: Canis lupus familiaris
Protein name: Clusterin

Receptors in cell-cell communication lists:
1. LRP2: listed by ConnectomeDB2025; inferred from the human pair; PMID 11772027, 7768901
2. LRP8: listed by ConnectomeDB2025; inferred from the human pair; PMID 24381170
3. PLXNA4: listed by ConnectomeDB2025; inferred from the human pair; PMID 27378688
4. TREM2: listed by ConnectomeDB2025; inferred from the human pair; PMID 27477018
5. VLDLR: listed by ConnectomeDB2025; inferred from the human pair; PMID 24381170